Tetrahydrobiopterin biosynthesis in Bucorvus abyssinicus

Class: Cofactor biosynthesis. Proteins placed by automatic annotation (unreviewed entries).

Other members. Genes: Pts (BUCABY_R06598, A0A7K4Y670)
